Cellular responses to stimuli

Organism: Gallus gallus
Source: Reactome R-GGA-8953897; GO: cellular response to stimulus (GO:0051716)

Inferred computationally, by protein orthology, from the curated human pathway; names of forms and residue numbers follow that pathway's proteins.

Child pathways:
- Cellular responses to stress
- Response to metal ions
- Cellular responses to mechanical stimuli

Evidence (PubMed): 15709958

Participating genes (sub-pathways included) (353): A0A1D5PLJ0, A0A1L1RQ94, A0A3Q3AUQ1, A0A8V0X4Y2, A0A8V0X6G2, A0A8V0YLZ9, A0A8V0YP06, A0A8V0ZUL9, ABCC1, ABL1, ACTR10, ACTR1A, ADRM1, AFP, AKT1, ALB, ANAPC1, ANAPC10, ANAPC16, ANAPC2, ANAPC4, ANAPC5, ANAPC7, ANXA2, APOA1, APOB, AR, ARNT, ASF1, ATF6B, ATM, ATP6V0B, ATP6V0C, ATP6V0D1, ATP6V0D2, ATP6V1A, ATP6V1B2, ATP6V1C1, ATP6V1C2, ATP6V1D, ATP6V1E1, ATP6V1G1, ATP6V1G3, ATP6V1H, BACH1, BLVRA, BMI1, BTRC, CABIN1, CAMK2A, CAMK2D, CAMK2G, CAT, CBX2, CBX4, CBX8, CCNA1, CCNA2, CCNE1, CCNE2, CCS, CDC16, CDC23, CDC26, CDC27, CDK2, CDK6, CDKN1A, CDKN1B, CDKN2B, CDKN2C, CEBPB, CITED2, COX1, COX4I1, COX5A, COX5B, COX6A1, COX6C, COX7A2, COX7A2L, COX7B, COX7C, CREB3L3, CREB3L4, CREBBP, CREBRF, CRYAB, CUL1, CUL2, CUL3, CWF19L1, CYBA, CYBB, CYC, DCTN1, DCTN2, DCTN3, DCTN4, DCTN5, DCTN6, DELE, DEPDC5, DNAJA1, DNAJA4, DNAJB1, DYL2, DYNC1H1, DYNC1I1, DYNC1I2, DYNC1LI1, DYNC1LI2, DYNLL2, EED, EEF1A, EGLN1, EGLN3, EHMT1, EIF2AK1, EIF2AK3, EIF2B, EIF2S1, EIF2S3, ELOB, EP300, EPAS1, ERN1, ERO1A, ESR1, ETS2, EZH2, FKBP4, FKBP5, FLCN, FNIP1, FNIP2, FOS, FZR1, GATSL2, GATSL3, GNA11, GPX1, GPX2, GPX3, GPX7, GPX8, GSK3A, GSR, H1-0, H1-01, H1-010, H2A-IX, H2AC32, H2AX, H2B-I, H2B-V, H2B-VII, H2B-VIII, H2BK1, H3-I, H3-IX, H4-I, HBA1, HBB, HBE, HBE1, HIF1A, HIF1AN, HIRA, HIST1H2B5L, HM13, HMGA1, HMGA2, HMOX1, HMOX2, HSBP1, HSF1, HSP90AA1, HSP90AB1, HSPA2, HSPA8, HSPB8, IKBKB, IKBKE, IKBKG, ITFG2, ITGA5, ITGB1, JUN, KICS2, KPTN, LAMTOR1, LAMTOR2, LAMTOR3, LAMTOR5, LIMD1, LMNB1, LOC100858386, LOC121108888, LY96, MAFK, MAP2K3, MAP2K4, MAP2K6, MAP3K5, MAPK10, MAPK14, MAPK3, MAPK8, MAPK9, MAPKAP1, MAPKAPK2, MAPKAPK5, MBTPS1, MBTPS2, MIOS, MLST8, MRE11, MT-CO2, MT-CO3, MT3, MT4, MTOR, MUL1, NBN, NCF1C, NCF2, NCF4, NDUFA4, NFE2L2, NFKB1, NFKBIA, NOX4, NOX5, NPLOC4, NPRL3, NR3C1, NR3C2, NUDT2, OMA1, P2RY2, P4HB, PDE4D, PDPK1, PGR, PHB2, PHC1, PHC2, PHC3, PKN2, PPP2CB, PPP2R2A, PRDX1, PRDX3, PRKACB, PRKAR1A, PRKAR1B, PRKAR2A, PRKAR2B, PRKCI, PRR5, PSMA1, PSMA2, PSMA5, PSMA6, PSMA7, PSMB1, PSMB4, PSMC1, PSMC3, PSMC5, PSMC6, PSMD1, PSMD11, PSMD12, PSMD13, PSMD14, PSMD2, PSMD3, PSMD6, PSMD7, PSMD8, PTGES3, PTPN1, RAD50, RB1, RBBP4, RBX1, RCJMB04_15n2, RCJMB04_19f2, RCJMB04_22f12, RCJMB04_23b22, RCJMB04_26f23, RCJMB04_2j13, RCJMB04_4j4, RCJMB04_6b22, RELA, RICTOR, RNF2, RPA1, RPA2, RPA3, RPS19BP1, RPS27A, RPS6KA1, RPS6KA2, RPS6KA3, RPTOR, RRAGA, RRAGD, SAMTOR, SCMH1, SEC13, SEH1L, SESN1, SESN2, SH3BP4, SIRT1, SLC38A9, SLC46A1, SOD1, SOD2, SOD3, SQSTM1, SRXN1, STAT1, STIP1, STOML2, SUZ12, SZT2, TCIRG1, TLR4, TRIM58, TXN, TXN2, TXNRD1, TXNRD2, UBA52, UBE2D1, UBE2D2, UBE2D3, UBE2E1, UBN1, UBXN7, UFD1, VCP, WDR24, WDR59, WTIP, XPO1, YAP1, YWHAE, cpsmb7